Organism: Microcella putealis. Proteins placed by automatic annotation (unreviewed entries).

Member: glycerol-3-phosphate dehydrogenase [NAD(P)(+)] (EC 1.1.1.94); glycerol-3-phosphate dehydrogenase (NAD(+)) (EC 1.1.1.8). Genes: gpsA (EV141_0689, A0A4Q7LY44)
  sn-glycerol 3-phosphate + NAD(+) = dihydroxyacetone phosphate + NADH + H(+) [RHEA:11092]
  sn-glycerol 3-phosphate + NADP(+) = dihydroxyacetone phosphate + NADPH + H(+) [RHEA:11096]

Pathway: glycerophospholipid metabolism (membrane lipid metabolism) in Microcella putealis.
